Organism: Enterococcus cecorum DSM 20682 = ATCC 43198. Proteins placed by automatic annotation (unreviewed entries).

Sub-pathway: IMP from hypoxanthine
Step 1 of 1: hypoxanthine phosphoribosyltransferase (EC 2.4.2.8). Genes: OMO_01938 (S1RKH5)
  GMP + diphosphate = guanine + 5-phospho-alpha-D-ribose 1-diphosphate [RHEA:25424]
  IMP + diphosphate = hypoxanthine + 5-phospho-alpha-D-ribose 1-diphosphate [RHEA:17973]

Pathway: IMP biosynthesis via salvage pathway (purine metabolism) in Enterococcus cecorum DSM 20682 = ATCC 43198.
